Organism: Solanum lycopersicum
Source: MapMan bin assignment (PLAZA 5.0)

Genes assigned to this bin (3):
- LOC101243672 (DNA repair protein RAD5B)
- LOC101248847 (putative SWI/SNF-related matrix-associated actin-dependent regulator of chromatin subfamily A member 3-like 1)
- LOC101267090 (DNA repair protein RAD5A)

MapMan bin: Chromatin organisation > nucleosome remodeling > other chromatin remodeling activities > Rad5/16-like group > chromatin remodeling factor (Rad5)
Identifier: 12.4.8.3.1
Parent bin: Chromatin organisation > nucleosome remodeling > other chromatin remodeling activities > Rad5/16-like group
